One subsystem of EMBL GEMs Streptococcus pseudoporcinus LQ 940 04, a genome-scale metabolic model of Streptococcus pseudoporcinus LQ 940 04: 4 reactions and 3 genes.
The model file names no subsystems; reactions are grouped by the subsystem or pathway that their identifiers have in BiGG, VMH, KEGG or MetaCyc, so a group may be only a fragment of its pathway.

reaction | equation | compartment | EC | gene rule | PMID
Galactose 1 phosphate uridylyltransferase | Alpha-D-Galactose 1-phosphate + H+ + UTP <=> Diphosphate + UDPgalactose | cytosol | 2.7.7.64 | galT | -
Raffinose galactohydrolase | H2O + Raffinose => D-Galactose + Sucrose | cytosol | 3.2.1.22 | EL147_RS08540 | -
Beta-glucuronidase (tryptophanyl) | H2O + Tryptophanyl-beta-D-glucuronide => D-Glucuronate + H+ + L-Tryptophan | cytosol | - | uidA | -
Glucuronosyltransferase (tryptophanyl) | L-Tryptophan + UDP-D-glucuronate <=> UDP + Tryptophanyl-beta-D-glucuronide | cytosol | - | - | -

Subsystem: Galactose metabolism